Organism: Kalanchoe fedtschenkoi
Source: KfedtschenkoiCyc enzyme list, placed on PMN pathways by enzyme name (computationally predicted pathway/genome database)

Reaction steps:
1. laurate + NADH + dioxygen + H+ => 12-hydroxylaurate + NAD+ + H2O (EC 1.14.13)
   no enzyme is linked to this step in the database
2. laurate + NADPH + dioxygen + H+ => 11-hydroxydodecanoate + NADP+ + H2O (EC 1.14.13)
   enzyme: laurate 11-monooxygenase, encoded by Kaladp0014s0020, Kaladp0014s0021

Genes (2): Kaladp0014s0020, Kaladp0014s0021

Pathway name: ω- hydroxylation of laurate

Identifier: PWY-6468
Pathway class: Unusual Fatty Acid Biosynthesis
Evidence in the reference record: computational

Summary (from the reference record of this pathway):
Omega fatty acids are hypothesized to play a role in cell signaling processes. They also present an alternate route for fatty acid metabolism. Mammalian omega hydroxylases such as the ones in rat and humans have shown to be responsible for the metabolism of arachidonic acid to its omega hydroxy derivatives reviewed here [PMID 11513330]. Fatty acid monooxygenases found in tubers were speculated to play a part in plant defense, as they form suberin. Their role in suberization during wound healing in tubers was demonstrated in studies conducted in 1978 [PMID 16662431], [PMID 710415]. Subsequently omega fatty acid hydroxylases have been demonstrated to play a role in plant defense in the model plant Arabidopsis [PMID 17868380]. Vicia sativa seedlings hydroxylate ω-1 laurate exclusively at the methyl terminus, and this has helped in the development of an experimental system to study the stereochemistry and regioselectivity of fatty acid hydroxylases. A single cytochrome P-450 isoenzyme from Vicia sativa microsomes are able to ω-hydroxylaurate and in-chain unsaturated analogs, and to epoxygenate 11-dodecenoic acid [PMID 1543735]. 11-Dodecynoic acid is a potent and specific inactivator of Vicia sativa [PMID 3341756] and Helianthus tuberosus lauric ω-hydroxylases [PMID 6742847].
